MapMan bin: Protein biosynthesis > translation initiation > Pre-Initiation Complex (PIC) module > eIF2 Met-tRNA binding factor activity > eIF2-regulatory factor (eIF5C)
Species: Gossypium hirsutum
Database: MapMan bin assignment (PLAZA 5.0)
Identifier: 17.4.1.2.4
Parent bin: Protein biosynthesis > translation initiation > Pre-Initiation Complex (PIC) module > eIF2 Met-tRNA binding factor activity

Genes assigned to this bin (4):
Gohir.D08G246400, Gohir.A08G226000, Gohir.A05G392700, Gohir.D04G024400
